Lipoic acid metabolism - Rossellomorea aquimaris
KEGG pathway raz00785
Organism: Rossellomorea aquimaris (Prokaryotes > Bacteria > Bacilli > Rossellomorea)
The steps and any description are KEGG's general ones. This genome's genes are matched to them by orthology.
Class: Metabolism > Metabolism of cofactors and vitamins

## Pyruvate oxidation, pyruvate => acetyl-CoA (module M00307, complete in this genome)
(1) Pyruvate + Thiamin diphosphate => 2-(alpha-Hydroxyethyl)thiamine diphosphate. Pyruvate + Thiamin diphosphate <=> 2-(alpha-Hydroxyethyl)thiamine diphosphate + CO2 (R00014, EC 1.2.4.1). Catalysed by pyruvate dehydrogenase E1 component subunit alpha: pdhA (U9J35_02340), pdhA (U9J35_09050); pyruvate dehydrogenase E1 component subunit beta: U9J35_09055.
(2) 2-(alpha-Hydroxyethyl)thiamine diphosphate + Enzyme N6-(lipoyl)lysine <=> [Dihydrolipoyllysine-residue acetyltransferase] S-acetyldihydrolipoyllysine + Thiamin diphosphate (R03270, EC 1.2.4.1). Catalysed by pyruvate dehydrogenase E1 component subunit alpha: pdhA; pyruvate dehydrogenase E1 component subunit beta: U9J35_09055.
(3) [Dihydrolipoyllysine-residue acetyltransferase] S-acetyldihydrolipoyllysine => Acetyl-CoA + Enzyme N6-(dihydrolipoyl)lysine. Acetyl-CoA + Enzyme N6-(dihydrolipoyl)lysine <=> CoA + [Dihydrolipoyllysine-residue acetyltransferase] S-acetyldihydrolipoyllysine (R02569, EC 2.3.1.12). Catalysed by pyruvate dehydrogenase E2 component (dihydrolipoyllysine-residue acetyltransferase): U9J35_02350, U9J35_09060.
- Alternative to steps 1-3: Pyruvate => Acetyl-CoA. Pyruvate + CoA + NAD+ <=> Acetyl-CoA + CO2 + NADH + H+ (R00209, EC 1.2.1.104). Catalysed by pyruvate dehydrogenase E1 component subunit alpha: pdhA; pyruvate dehydrogenase E1 component subunit beta: U9J35_09055; dihydrolipoyl dehydrogenase: lpdA (U9J35_02355), lpdA (U9J35_09065), lpdA (U9J35_14875); pyruvate dehydrogenase E2 component (dihydrolipoyllysine-residue acetyltransferase): U9J35_02350, U9J35_09060.
(4) Enzyme N6-(dihydrolipoyl)lysine <=> Enzyme N6-(lipoyl)lysine. Enzyme N6-(dihydrolipoyl)lysine + NAD+ <=> Enzyme N6-(lipoyl)lysine + NADH + H+ (R07618, EC 1.8.1.4). Catalysed by dihydrolipoyl dehydrogenase: lpdA.

## Glycine cleavage system (module M00621, complete in this genome)
(1) Glycine + Lipoylprotein <=> [Protein]-S8-aminomethyldihydrolipoyllysine + CO2 (R03425, EC 1.4.4.2). Catalysed by glycine cleavage system P protein (glycine dehydrogenase) subunit 1: gcvPA (U9J35_15085); glycine cleavage system P protein (glycine dehydrogenase) subunit 2: gcvPB (U9J35_15080).
(2) [Protein]-S8-aminomethyldihydrolipoyllysine + Tetrahydrofolate <=> Dihydrolipoylprotein + 5,10-Methylenetetrahydrofolate + Ammonia (R04125, EC 2.1.2.10). Catalysed by glycine cleavage system T protein (aminomethyltransferase): gcvT (U9J35_15090).
(3) Dihydrolipoylprotein <=> Lipoylprotein. Dihydrolipoylprotein + NAD+ <=> Lipoylprotein + NADH + H+ (R03815, EC 1.8.1.4). Catalysed by dihydrolipoyl dehydrogenase: lpdA.
(4) From the substrate of step 2: Glycine + Tetrahydrofolate => Ammonia + 5,10-Methylenetetrahydrofolate. Glycine + Tetrahydrofolate + NAD+ <=> 5,10-Methylenetetrahydrofolate + Ammonia + CO2 + NADH + H+ (R01221, EC 1.4.1.27). Catalysed by glycine cleavage system P protein (glycine dehydrogenase) subunit 1: gcvPA; glycine cleavage system P protein (glycine dehydrogenase) subunit 2: gcvPB; dihydrolipoyl dehydrogenase: lpdA; glycine cleavage system T protein (aminomethyltransferase): gcvT; glycine cleavage system H protein: gcvH (U9J35_19100).

## Lipoic acid biosynthesis, animals and bacteria, octanoyl-ACP => dihydrolipoyl-H => dihydrolipoyl-E2 (module M00883, complete in this genome)
(1) Octanoyl-[acp] => [Glycine cleavage system H]-N6-octanoyl-L-lysine. Octanoyl-[acp] + Glycine cleavage system H <=> [Glycine cleavage system H]-N6-octanoyl-L-lysine + Acyl-carrier protein (R12428, EC 2.3.1.181). Catalysed by lipoyl(octanoyl) transferase: U9J35_15065.
(2) [Glycine cleavage system H]-N6-octanoyl-L-lysine => Dihydrolipoylprotein. [Glycine cleavage system H]-N6-octanoyl-L-lysine + [Fe-S] cluster scaffold protein carrying a [4Fe-4S]2+ cluster + 2 S-Adenosyl-L-methionine + 2 Reduced [2Fe-2S] ferredoxin + 8 H+ <=> Dihydrolipoylprotein + [Fe-S] cluster scaffold protein + 2 Hydrogen sulfide + 4 Fe2+ + 2 L-Methionine + 2 5'-Deoxyadenosine + 2 Oxidized [2Fe-2S] ferredoxin (R12424, EC 2.8.1.8). Catalysed by lipoyl synthase: lipA (U9J35_18975).
(3) Dihydrolipoylprotein => Enzyme N6-(dihydrolipoyl)lysine. Dihydrolipoylprotein + Lipoyl-carrier protein E2 <=> Glycine cleavage system H + Enzyme N6-(dihydrolipoyl)lysine (R12432, EC 2.3.1.204). Catalysed by lipoyl-[GcvH]:protein N-lipoyltransferase: U9J35_21935.

## Further reactions
- [Lipoyl-carrier protein E2]-N6-octanoyl-L-lysine => Enzyme N6-(dihydrolipoyl)lysine. [Lipoyl-carrier protein E2]-N6-octanoyl-L-lysine + [Fe-S] cluster scaffold protein carrying a [4Fe-4S]2+ cluster + 2 S-Adenosyl-L-methionine + 2 Reduced [2Fe-2S] ferredoxin + 8 H+ <=> Enzyme N6-(dihydrolipoyl)lysine + [Fe-S] cluster scaffold protein + 2 Hydrogen sulfide + 4 Fe2+ + 2 L-Methionine + 2 5'-Deoxyadenosine + 2 Oxidized [2Fe-2S] ferredoxin (R12423, EC 2.8.1.8). Catalysed by lipoyl synthase: lipA.
- Links Enzyme N6-(dihydrolipoyl)lysine + 2-Methylpropanoyl-CoA and [Dihydrolipoyllysine-residue (2-methylpropanoyl)transferase] S-(2-methylpropanoyl)dihydrolipoyllysine. 2-Methylpropanoyl-CoA + Enzyme N6-(dihydrolipoyl)lysine <=> CoA + [Dihydrolipoyllysine-residue (2-methylpropanoyl)transferase] S-(2-methylpropanoyl)dihydrolipoyllysine (R02662, EC 2.3.1.168). Catalysed by 2-oxoisovalerate dehydrogenase E2 component (dihydrolipoyl transacylase): U9J35_14860.
- Links Enzyme N6-(dihydrolipoyl)lysine + (S)-2-Methylbutanoyl-CoA and [Dihydrolipoyllysine-residue (2-methylpropanoyl)transferase] S-(2-methylbutanoyl)dihydrolipoyllysine. (S)-2-Methylbutanoyl-CoA + Enzyme N6-(dihydrolipoyl)lysine <=> CoA + [Dihydrolipoyllysine-residue (2-methylpropanoyl)transferase] S-(2-methylbutanoyl)dihydrolipoyllysine (R03174, EC 2.3.1.168). Catalysed by 2-oxoisovalerate dehydrogenase E2 component (dihydrolipoyl transacylase): U9J35_14860.
- Links Enzyme N6-(dihydrolipoyl)lysine + 3-Methylbutanoyl-CoA and [Dihydrolipoyllysine-residue (2-methylpropanoyl)transferase] S-(3-methylbutanoyl)dihydrolipoyllysine. 3-Methylbutanoyl-CoA + Enzyme N6-(dihydrolipoyl)lysine <=> CoA + [Dihydrolipoyllysine-residue (2-methylpropanoyl)transferase] S-(3-methylbutanoyl)dihydrolipoyllysine (R04097, EC 2.3.1.168). Catalysed by 2-oxoisovalerate dehydrogenase E2 component (dihydrolipoyl transacylase): U9J35_14860.
- 2-Oxoglutarate + Thiamin diphosphate => 3-Carboxy-1-hydroxypropyl-ThPP. 2-Oxoglutarate + Thiamin diphosphate <=> 3-Carboxy-1-hydroxypropyl-ThPP + CO2 (R00621, EC 1.2.4.2). Catalysed by 2-oxoglutarate dehydrogenase E1 component: U9J35_13025.
- 3-Carboxy-1-hydroxypropyl-ThPP + Enzyme N6-(lipoyl)lysine <=> [Dihydrolipoyllysine-residue succinyltransferase] S-succinyldihydrolipoyllysine + Thiamin diphosphate (R03316, EC 1.2.4.2). Catalysed by 2-oxoglutarate dehydrogenase E1 component: U9J35_13025.
- Links Thiamin diphosphate + 3-Methyl-2-oxobutanoic acid and 2-Methyl-1-hydroxypropyl-ThPP. 3-Methyl-2-oxobutanoic acid + Thiamin diphosphate <=> 2-Methyl-1-hydroxypropyl-ThPP + CO2 (R07599, EC 1.2.4.4). Catalysed by 2-oxoisovalerate dehydrogenase E1 component subunit alpha: U9J35_14870; 2-oxoisovalerate dehydrogenase E1 component subunit beta: U9J35_02345, U9J35_14865.
- Links 2-Methyl-1-hydroxypropyl-ThPP + Enzyme N6-(lipoyl)lysine and Thiamin diphosphate + [Dihydrolipoyllysine-residue (2-methylpropanoyl)transferase] S-(2-methylpropanoyl)dihydrolipoyllysine. 2-Methyl-1-hydroxypropyl-ThPP + Enzyme N6-(lipoyl)lysine <=> [Dihydrolipoyllysine-residue (2-methylpropanoyl)transferase] S-(2-methylpropanoyl)dihydrolipoyllysine + Thiamin diphosphate (R07600, EC 1.2.4.4). Catalysed by 2-oxoisovalerate dehydrogenase E1 component subunit alpha: U9J35_14870; 2-oxoisovalerate dehydrogenase E1 component subunit beta: U9J35_02345, U9J35_14865.
- Links Thiamin diphosphate + 4-Methyl-2-oxopentanoate and 3-Methyl-1-hydroxybutyl-ThPP. 4-Methyl-2-oxopentanoate + Thiamin diphosphate <=> 3-Methyl-1-hydroxybutyl-ThPP + CO2 (R07601, EC 1.2.4.4). Catalysed by 2-oxoisovalerate dehydrogenase E1 component subunit alpha: U9J35_14870; 2-oxoisovalerate dehydrogenase E1 component subunit beta: U9J35_02345, U9J35_14865.
- Links 3-Methyl-1-hydroxybutyl-ThPP + Enzyme N6-(lipoyl)lysine and Thiamin diphosphate + [Dihydrolipoyllysine-residue (2-methylpropanoyl)transferase] S-(3-methylbutanoyl)dihydrolipoyllysine. 3-Methyl-1-hydroxybutyl-ThPP + Enzyme N6-(lipoyl)lysine <=> [Dihydrolipoyllysine-residue (2-methylpropanoyl)transferase] S-(3-methylbutanoyl)dihydrolipoyllysine + Thiamin diphosphate (R07602, EC 1.2.4.4). Catalysed by 2-oxoisovalerate dehydrogenase E1 component subunit alpha: U9J35_14870; 2-oxoisovalerate dehydrogenase E1 component subunit beta: U9J35_02345, U9J35_14865.
- Links Thiamin diphosphate + (S)-3-Methyl-2-oxopentanoic acid and 2-Methyl-1-hydroxybutyl-ThPP. (S)-3-Methyl-2-oxopentanoic acid + Thiamin diphosphate <=> 2-Methyl-1-hydroxybutyl-ThPP + CO2 (R07603, EC 1.2.4.4). Catalysed by 2-oxoisovalerate dehydrogenase E1 component subunit alpha: U9J35_14870; 2-oxoisovalerate dehydrogenase E1 component subunit beta: U9J35_02345, U9J35_14865.
- Links 2-Methyl-1-hydroxybutyl-ThPP + Enzyme N6-(lipoyl)lysine and Thiamin diphosphate + [Dihydrolipoyllysine-residue (2-methylpropanoyl)transferase] S-(2-methylbutanoyl)dihydrolipoyllysine. 2-Methyl-1-hydroxybutyl-ThPP + Enzyme N6-(lipoyl)lysine <=> [Dihydrolipoyllysine-residue (2-methylpropanoyl)transferase] S-(2-methylbutanoyl)dihydrolipoyllysine + Thiamin diphosphate (R07604, EC 1.2.4.4). Catalysed by 2-oxoisovalerate dehydrogenase E1 component subunit alpha: U9J35_14870; 2-oxoisovalerate dehydrogenase E1 component subunit beta: U9J35_02345, U9J35_14865.
- [Dihydrolipoyllysine-residue succinyltransferase] S-glutaryldihydrolipoyllysine => Enzyme N6-(dihydrolipoyl)lysine + Glutaryl-CoA. Glutaryl-CoA + Enzyme N6-(dihydrolipoyl)lysine <=> CoA + [Dihydrolipoyllysine-residue succinyltransferase] S-glutaryldihydrolipoyllysine (R02571, EC 2.3.1.61). Catalysed by 2-oxoglutarate dehydrogenase E2 component (dihydrolipoamide succinyltransferase): odhB (U9J35_13020).
- [Dihydrolipoyllysine-residue succinyltransferase] S-succinyldihydrolipoyllysine => Succinyl-CoA + Enzyme N6-(dihydrolipoyl)lysine. Succinyl-CoA + Enzyme N6-(dihydrolipoyl)lysine <=> CoA + [Dihydrolipoyllysine-residue succinyltransferase] S-succinyldihydrolipoyllysine (R02570, EC 2.3.1.61). Catalysed by 2-oxoglutarate dehydrogenase E2 component (dihydrolipoamide succinyltransferase): odhB.
- (R)-Lipoate => Lipoyl-AMP. ATP + (R)-Lipoate <=> Diphosphate + Lipoyl-AMP (R07770, EC 6.3.1.20). Catalysed by lipoate---protein ligase: U9J35_07770.
- Octanoic acid => [Lipoyl-carrier protein E2]-N6-octanoyl-L-lysine. ATP + Octanoic acid + Lipoyl-carrier protein E2 <=> [Lipoyl-carrier protein E2]-N6-octanoyl-L-lysine + AMP + Diphosphate (R12429, EC 6.3.1.20). Catalysed by lipoate---protein ligase: U9J35_07770.
- (R)-Lipoate => Lipoylprotein. ATP + (R)-Lipoate + Glycine cleavage system H <=> Lipoylprotein + AMP + Diphosphate (R12433, EC 6.3.1.20). Catalysed by lipoate---protein ligase: U9J35_07770.
- Dihydrolipoate => Dihydrolipoyl-AMP. ATP + Dihydrolipoate <=> Dihydrolipoyl-AMP + Diphosphate (R12434). Catalysed by lipoate---protein ligase: U9J35_07770.
- (R)-Lipoate => Enzyme N6-(lipoyl)lysine. ATP + (R)-Lipoate + Lipoyl-carrier protein E2 <=> Enzyme N6-(lipoyl)lysine + AMP + Diphosphate (R12449, EC 6.3.1.20). Catalysed by lipoate---protein ligase: U9J35_07770.

## Modules complete in this genome
- Glycine cleavage system (M00621)
- Pyruvate oxidation, pyruvate => acetyl-CoA (M00307)
- Lipoic acid biosynthesis, animals and bacteria, octanoyl-ACP => dihydrolipoyl-H => dihydrolipoyl-E2 (M00883)
